Pathway: Fructose and mannose metabolism - Anneissia japonica (feather star)
KEGG pathway ajc00051
Organism: Anneissia japonica (feather star) (Eukaryotes > Animals > other Deuterostomes > Echinoderms)
The steps and any description are KEGG's general ones. This genome's genes are matched to them by orthology.
Class: Metabolism > Carbohydrate metabolism

GDP-Man biosynthesis, Man => GDP-Man (module M01015, complete in this genome)
(1) D-Mannose => D-Mannose 6-phosphate. ATP + D-Mannose <=> ADP + D-Mannose 6-phosphate (R01326, EC 2.7.1.1). Catalysed by hexokinase: 117102288.
(2) D-Mannose 6-phosphate <=> D-Mannose 1-phosphate (R01818, EC 5.4.2.8). Catalysed by phosphomannomutase: 117106466.
(3) D-Mannose 1-phosphate => GDP-mannose. GTP + D-Mannose 1-phosphate <=> Diphosphate + GDP-mannose (R00885, EC 2.7.7.13). Catalysed by mannose-1-phosphate guanylyltransferase: 117122093, 117105016.

GDP-L-Fuc biosynthesis, GDP-Man => GDP-L-Fuc (module M01016, complete in this genome)
(1) GDP-mannose => GDP-4-dehydro-6-deoxy-D-mannose. GDP-mannose <=> GDP-4-dehydro-6-deoxy-D-mannose + H2O (R00888, EC 4.2.1.47). Catalysed by GDPmannose 4,6-dehydratase: 117111320.
(2) GDP-4-dehydro-6-deoxy-D-mannose => GDP-L-fucose. GDP-L-fucose + NADP+ <=> GDP-4-dehydro-6-deoxy-D-mannose + NADPH + H+ (R05692, EC 1.1.1.271). Catalysed by GDP-L-fucose synthase: 117105053.

Further reactions
- D-Fructose 6-phosphate <=> D-Mannose 6-phosphate. D-Mannose 6-phosphate <=> D-Fructose 6-phosphate (R00772, EC 5.3.1.8). Catalysed by mannose-6-phosphate isomerase: 117111514.
- D-Fructose => D-Fructose 6-phosphate. ATP + D-Fructose <=> ADP + D-Fructose 6-phosphate (R00760, EC 2.7.1.1). Catalysed by hexokinase: 117102288.
- D-Fructose 6-phosphate => D-Fructose 1,6-bisphosphate. ATP + D-Fructose 6-phosphate <=> ADP + D-Fructose 1,6-bisphosphate (R00756, EC 2.7.1.11). Catalysed by 6-phosphofructokinase 1: 117109850.
- D-Fructose 1,6-bisphosphate => D-Fructose 6-phosphate. D-Fructose 1,6-bisphosphate + H2O <=> D-Fructose 6-phosphate + Orthophosphate (R00762, EC 3.1.3.11). Catalysed by fructose-1,6-bisphosphatase I: 117111844, 117110256.
- D-Fructose 1,6-bisphosphate <=> D-Glyceraldehyde 3-phosphate. D-Fructose 1,6-bisphosphate <=> Glycerone phosphate + D-Glyceraldehyde 3-phosphate (R01068, EC 4.1.2.13). Catalysed by fructose-bisphosphate aldolase, class I: 117106636.
- D-Glyceraldehyde 3-phosphate <=> Glycerone phosphate (R01015, EC 5.3.1.1). Catalysed by triosephosphate isomerase (TIM): 117101803.
- beta-D-Fructose 2,6-bisphosphate => D-Fructose 6-phosphate. beta-D-Fructose 2,6-bisphosphate + H2O <=> D-Fructose 6-phosphate + Orthophosphate (R00763, EC 3.1.3.46). Catalysed by 6-phosphofructo-2-kinase / fructose-2,6-biphosphatase 1: 117112286.
- D-Fructose => D-Fructose 1-phosphate. ATP + D-Fructose <=> ADP + D-Fructose 1-phosphate (R00866, EC 2.7.1.3). Catalysed by ketohexokinase: 117119454, 117120042.
- D-Fructose 1-phosphate <=> Glycerone phosphate + D-Glyceraldehyde (R02568, EC 4.1.2.13). Catalysed by fructose-bisphosphate aldolase, class I: 117106636.
- D-Glyceraldehyde => D-Glyceraldehyde 3-phosphate. ATP + D-Glyceraldehyde <=> ADP + D-Glyceraldehyde 3-phosphate (R01059, EC 2.7.1.28). Catalysed by triose/dihydroxyacetone kinase / FAD-AMP lyase (cyclizing): 117100837, 117119218.
- D-Sorbitol <=> D-Fructose. D-Sorbitol + NAD+ <=> D-Fructose + NADH + H+ (R00875, EC 1.1.1.14). Catalysed by L-iditol 2-dehydrogenase: 117118386, 117122563, 117122567.
- D-Sorbitol <=> alpha-D-Glucose. D-Sorbitol + NADP+ <=> alpha-D-Glucose + NADPH + H+ (R01787, EC 1.1.1.21). Catalysed by aldehyde reductase: 117116660, 117105782.
- alpha-D-Glucose <=> D-Fructose (R00878, EC 5.3.1.5). Catalysed by xylose isomerase: 117123863.
- L-Fucose => L-Fucose 1-phosphate. ATP + L-Fucose <=> ADP + L-Fucose 1-phosphate (R03161, EC 2.7.1.52). Catalysed by fucokinase: 117113921.
- L-Fucose 1-phosphate <=> GDP-L-fucose. GTP + L-Fucose 1-phosphate <=> Diphosphate + GDP-L-fucose (R01951, EC 2.7.7.30). Catalysed by fucose-1-phosphate guanylyltransferase: 117123893.
- L-Fuconate => 2-Dehydro-3-deoxy-L-fuconate. L-Fuconate <=> 2-Dehydro-3-deoxy-L-fuconate + H2O (R03688, EC 4.2.1.68). Catalysed by L-fuconate dehydratase: 117123848.

Modules complete in this genome
- GDP-L-Fuc biosynthesis, GDP-Man => GDP-L-Fuc (M01016)
- GDP-Man biosynthesis, Man => GDP-Man (M01015)
- GDP-Man biosynthesis, Fru-6P => GDP-Man (M01000)
